Hippo signaling pathway - multiple species - Leguminivora glycinivorella (soybean pod borer)
KEGG pathway lgly04392
Organism: Leguminivora glycinivorella (soybean pod borer) (Eukaryotes > Animals > Insects > Lepidoptera)
The steps and any description are KEGG's general ones. This genome's genes are matched to them by orthology.
Class: Environmental Information Processing > Signal transduction

Hippo signaling pathways control diverse aspects of cell proliferation, survival, and morphogenesis in eukaryotes. The core organization of these networks is conserved over a billion years of evolution, with related forms described in animals and fungi. In Drosophila and mammals, Hippo/MST co-operate with Mats/Mob1 and Salvador/WW45 to activate Warts/LATS, which negatively regulates Yorkie/YAP. Yorkie/YAP interact with Scalloped/TEAD to promote gene transcriptions and control organ size through the balance between cell proliferation and apoptosis. In C. elegans, WTS-1 YAP-1 EGL-44 axis is conserved and regulates thermotolerance and healthy lifespan. In S. cerevisiae, the LATS-related Dbf2 or Dbf20 kinase in complex with Mob1 controls mitotic exit and cytokinesis, and the Hippo/MST family of kinases, STE-20, modulates Tec1, the putative yeast TEAD ortholog.

## Interactions and regulation (reference wiring, genes placed by orthology)
* Key: -> activation, -| inhibition, => induced expression, =| repressed expression, --- binding, -+- dissociation, ..> indirect effect, -/- lost interaction, ... state change.
* ds -> the complex of kibra + Mer (indirect effect)
* ft -> the complex of kibra + Mer (indirect effect)
* kibra -> the complex of sav + hpo (indirect effect)
* hpo -> wts; mats (phosphorylation)
* wts -| yki (phosphorylation)
* jub -| sav; wts
* yki --- scalloped
* ds -> the complex of kibra + Mer + ex (indirect effect)
* ft -> the complex of kibra + Mer + ex (indirect effect)
* kibra -> the complex of sav + hpo (indirect effect)
* wts -| yki

## Genes
* ds (125236530): LOW QUALITY PROTEIN: protein dachsous [K16507]
* ft (125229732): cadherin-related tumor suppressor [K16669]
* Mer (125236662): merlin isoform X1 [K16684]
* kibra (125236101): protein kibra [K16685]
* hpo (125225558): serine/threonine-protein kinase 3 [K04412]
* sav (125232536): protein salvador homolog 1 isoform X1 [K16686]
* wts (125239776): serine/threonine-protein kinase Warts [K08791; EC 2.7.11.1]
* mats (125236700): MOB kinase activator-like 1 isoform X1 [K06685]
* jub (125227087): LOW QUALITY PROTEIN: LIM domain-containing protein jub [K16682]
* yki (125225156): transcriptional coactivator YAP1 isoform X1 [K16687]
* scalloped (125228608): transcriptional enhancer factor TEF-1 isoform X1 [K09448]
* ex (125228180): protein expanded [K16683]
